Fumarate hydratase-deficient papillary renal cell carcinoma
Organism: Canis familiaris. WikiPathways WP4241.
This pathway was inferred from Homo sapiens pathway WP4241.gpml (WP4241_r142525) with a 95.0% conversion rate.
Classified as: epithelial cell; papillary renal cell carcinoma; disease pathway

Renal cell carcinoma (RCC), the most common form of kidney cancer in adults, is not a single disease but rather a collection of different tumor types driven by distinct genetic changes that arise within the same tissue. Papillary RCC represents 15 to 20 percent of RCC diagnoses and can manifest as an aggressive, solitary tumor or as multiple, slow-growing tumors. Papillary RCC itself has two main subtypes, type 1 and type 2, that are distinguished histologically. Little is currently known about the genetic basis of non-hereditary papillary RCC and patients receive treatment simply based on disease stage. If caught early, the disease can usually be cured surgically. From https://ccr.cancer.gov/news/article/understanding-papillary-renal-cell-carcinoma

Based on KEGG

How the pathway is wired:
- (EPAS1, HIF1A) -> Degradation [epithelial cell of proximal renal tubule] (dashed line)
- (EPAS1, HIF1A) -> HIF1A:ARNT:CREBBP:EP300 complex (with (CREBBP, EP300), ARNT [nucleus])
- HIF1A:ARNT:CREBBP:EP300 complex drives transcription or translation of SLC2A1 [nucleus]
- HIF1A:ARNT:CREBBP:EP300 complex drives transcription or translation of VEGFA [nucleus]
- HIF1A:ARNT:CREBBP:EP300 complex drives transcription or translation of (B9D2 (TGFB1), TGFB2, TGFB3)
- HIF1A:ARNT:CREBBP:EP300 complex drives transcription or translation of PDGFB [nucleus]
- HIF1A:ARNT:CREBBP:EP300 complex drives transcription or translation of TGFA [nucleus]
- SLC2A1 [nucleus] -> Glucose transport [nucleus] (dashed line)
- Glucose transport [nucleus] -> Increased nutrients and oxygen [nucleus] (dashed line)
- VEGFA [nucleus] -> Angiogenesis [nucleus] (dashed line)
- (B9D2 (TGFB1), TGFB2, TGFB3) -> Angiogenesis [nucleus] (dashed line)
- PDGFB [nucleus] -> Autocrine growth stimulation [nucleus] (dashed line)
- PDGFB [nucleus] -> Angiogenesis [nucleus] (dashed line)
- Autocrine growth stimulation [nucleus] -> Cell proliferation [nucleus] (dashed line)
- TGFA [nucleus] -> Autocrine growth stimulation [nucleus] (dashed line)
- Fumarate [mitochondrion] -| (EGLN1, EGLN2, EGLN3)
- Fumarate [mitochondrion] -> L-malate [mitochondrion] (catalysed by FH [mitochondrion])
- (TFE3, PRCC) drives transcription or translation of CDKN1A [nucleus] (PMID 25048860)
- (TFEB, COL21A1, CADM2) drives transcription or translation of CTSK [nucleus] (PMID 26536169)
- (TFE3, SFPQ, DVL2) drives transcription or translation of (CTSK, BIRC7, DIAPH1, HIF1A) (PMID 26536169)

Members (33): FH, EPAS1, SETD2, TFE3, PRCC, CDKN1A, SFPQ, DVL2, CTSK, BIRC7, DIAPH1, HIF1A, TFEB, COL21A1, CADM2, EGLN1, EGLN2, EGLN3, ELOC, ELOB, VHL, RBX1, CUL2, ARNT, CREBBP, EP300, SLC2A1, VEGFA, TGFB1, TGFB2, TGFB3, PDGFB, TGFA

Compounds: oxygen, Fumarate, L-malate

Linked pathways: Citrate cycle; VEGF signaling; TGFb signaling pathway
Diagram labels: Normoxia; Mitochondrion; Ubiquitination; Epithelial cell of proximal renal tubule; Gene fusions; Nucleus
References:
- Linehan WM et al. (2016) Comprehensive Molecular Characterization of Papillary Renal-Cell Carcinoma. N Engl J Med. PMID 26536169
- Renal Cell Carcinoma https://www.kegg.jp/pathway/hsa05211.
- Medendorp K et al. (2009) The renal cell carcinoma-associated oncogenic fusion protein PRCCTFE3 provokes p21 WAF1/CIP1-mediated cell cycle delay. Exp Cell Res. PMID 19422821
- Sudarshan S et al. (2007) HIF and fumarate hydratase in renal cancer. Br J Cancer. PMID 17211469
- Kauffman EC et al. (2014) Molecular genetics and cellular features of TFE3 and TFEB fusion kidney cancers. Nat Rev Urol. PMID 25048860
- Skalsky YM et al. (2001) PRCC, the commonest TFE3 fusion partner in papillary renal carcinoma is associated with pre-mRNA splicing factors. Oncogene. PMID 11313942